Pathway: RNA degradation - Micromonospora chalcea
KEGG pathway mchl03018
Organism: Micromonospora chalcea (Prokaryotes > Bacteria > Actinomycetota > Micromonospora)
The steps and any description are KEGG's general ones. This genome's genes are matched to them by orthology.
Class: Genetic Information Processing > Folding, sorting and degradation

Genes:
- PVK74_14710: Rne/Rng family ribonuclease [K08300; EC 3.1.26.12]
- eno (PVK74_25715): phosphopyruvate hydratase [K01689; EC 4.2.1.11]
- PVK74_28640: polyribonucleotide nucleotidyltransferase [K00962; EC 2.7.7.8]
- PVK74_07425: DEAD/DEAH box helicase [K05592; EC 5.6.2.7]
- PVK74_01955: ATP-dependent DNA helicase [K03654; EC 5.6.2.4]
- recQ (PVK74_11780): DNA helicase RecQ [K03654; EC 5.6.2.4]
- PVK74_18145: DEAD/DEAH box helicase [K03654; EC 5.6.2.4]
- rho (PVK74_16035): transcription termination factor Rho [K03628]
- rny (PVK74_28905): ribonuclease Y [K18682; EC 3.1.-.-]
- PVK74_28695: ribonuclease J [K12574; EC 3.1.-.-]
- dnaK (PVK74_21790): molecular chaperone DnaK [K04043]
- groL (PVK74_17320): chaperonin GroEL [K04077; EC 5.6.1.7]
- groL (PVK74_18890): chaperonin GroEL [K04077; EC 5.6.1.7]
- PVK74_27870: RNA degradosome polyphosphate kinase [K00937; EC 2.7.4.1]
- PVK74_20960: CCA tRNA nucleotidyltransferase [K00974; EC 2.7.7.72, 3.1.3.-, 3.1.4.-]
